Virion - Lassa virus and SFTS virus - Bicyclus anynana (squinting bush brown)
KEGG pathway bany03273
Organism: Bicyclus anynana (squinting bush brown) (Eukaryotes > Animals > Insects > Lepidoptera)
Genes are placed on KEGG's reference pathway by orthology. The organism may not use every step.
Class: Genetic Information Processing > Information processing in viruses

## Genes
  112049329: uncharacterized protein LOC112049329 [K06528]
  Dg (112057974): dystroglycan 1 isoform X2 [K06265]
  zip (112046562): myosin heavy chain, non-muscle [K10352]
